UMP biosynthesis via de novo pathway in Streptomyces murinus

Class: Pyrimidine metabolism. Proteins placed by automatic annotation (unreviewed entries).

Sub-pathway: (S)-dihydroorotate from bicarbonate
Step 1 of 3: carbamoyl-phosphate synthase (glutamine-hydrolyzing) (EC 6.3.5.5); glutaminase (EC 3.5.1.2). Genes: carA (HDA42_001666, A0A7W3NL35)
  hydrogencarbonate + L-glutamine + 2 ATP + H2O = carbamoyl phosphate + L-glutamate + 2 ADP + phosphate + 2 H(+) [RHEA:18633]
  L-glutamine + H2O = L-glutamate + NH4(+) [RHEA:15889]
Step 1 of 3: carbamoyl-phosphate synthase (glutamine-hydrolyzing) (EC 6.3.5.5); carbamoyl-phosphate synthase (ammonia) (EC 6.3.4.16). Genes: carB (HDA42_001665, A0A7W3NL23)
  hydrogencarbonate + L-glutamine + 2 ATP + H2O = carbamoyl phosphate + L-glutamate + 2 ADP + phosphate + 2 H(+) [RHEA:18633]
  hydrogencarbonate + NH4(+) + 2 ATP = carbamoyl phosphate + 2 ADP + phosphate + 2 H(+) [RHEA:18029]
Step 2 of 3: aspartate carbamoyltransferase (EC 2.1.3.2). Genes: pyrB (HDA42_001669, A0A7W3NL36)
  carbamoyl phosphate + L-aspartate = N-carbamoyl-L-aspartate + phosphate + H(+) [RHEA:20013]
Step 3 of 3: dihydroorotase (EC 3.5.2.3). Genes: pyrC (HDA42_001668, A0A7W3NL21)
  (S)-dihydroorotate + H2O = N-carbamoyl-L-aspartate + H(+) [RHEA:24296]

Sub-pathway: orotate from (S)-dihydroorotate (quinone route)
Step 1 of 1: dihydroorotate dehydrogenase (quinone) (EC 1.3.5.2). Genes: pyrD (HDA42_001664, A0A7W3RJY6)
  (S)-dihydroorotate + a quinone = orotate + a quinol [RHEA:30187]

Sub-pathway: UMP from orotate
Step 1 of 2: orotate phosphoribosyltransferase (EC 2.4.2.10). Genes: pyrE (HDA42_004125, A0A7W3NQT0)
  orotidine 5'-phosphate + diphosphate = orotate + 5-phospho-alpha-D-ribose 1-diphosphate [RHEA:10380]
Step 2 of 2: orotidine-5'-phosphate decarboxylase (EC 4.1.1.23). Genes: pyrF (HDA42_001663, A0A7W3RJZ4)
  orotidine 5'-phosphate + H(+) = UMP + CO2 [RHEA:11596]
